AGORA2 Rubeoparvulum massiliense DSM 100479: Cholesterol metabolism
Organism: Rubeoparvulum massiliense DSM 100479
3 reactions and 2 genes.

1. Dimethylallyltranstransferase (DMATT), EC 2.5.1.1
   Dimethylallyl diphosphate + Isopentenyl diphosphate -> Geranyl diphosphate + Diphosphate  (cytosol)
   Rhea 22411; KEGG R01658; MetaNetX MNXR97512

2. Geranyltranstransferase (GRTT), EC 2.5.1.10
   Geranyl diphosphate + Isopentenyl diphosphate -> Farnesyl diphosphate + Diphosphate  (cytosol)
   Genes: BN1691_RS10900
   Rhea 19364; KEGG R02003; MetaNetX MNXR99634

3. Farnesyltranstransferase (Trans, Trans, Cis-Geranylgeranyl Diphosphate-Generating) (FT), EC 2.5.1.-
   Farnesyl diphosphate + Isopentenyl diphosphate -> Diphosphate + trans,trans,cis-Geranylgeranyl diphosphate  (cytosol)
   Genes: BN1691_RS12250
   MetaNetX MNXR99666

Genes: BN1691_RS12250, BN1691_RS10900